A KEGG organism pathway
Organism: Rhizobium johnstonii (Prokaryotes > Bacteria > Alphaproteobacteria > Rhizobium)
Genes are placed on KEGG's reference pathway by orthology. The organism may not use every step.

Reaction sequence 1
(1) Nitrate <=> Nitrite. Nitrite + Acceptor + H2O <=> Nitrate + Reduced acceptor (R00798, EC 1.7.99.-). Catalysed by assimilatory nitrate reductase catalytic subunit: nasA (RL1989).
(2) Nitrite => Ammonia. Ammonia + 3 NAD+ + 2 H2O <=> Nitrite + 3 NADH + 3 H+ (R00787, EC 1.7.1.4). Catalysed by nitrite reductase [NAD(P)H] small subunit: nirD (RL1990); nitrite reductase [NAD(P)H] large subunit: nasD (RL1991). Alternatively: Ammonia + 3 NADP+ + 2 H2O <=> Nitrite + 3 NADPH + 3 H+ (R00789, EC 1.7.1.4). Catalysed by nitrite reductase [NAD(P)H] small subunit: nirD; nitrite reductase [NAD(P)H] large subunit: nasD.

Further reactions
* Nitrogen => Ammonia. 16 ATP + Nitrogen + 8 Reduced ferredoxin + 8 H+ + 16 H2O <=> 16 Orthophosphate + 16 ADP + 8 Oxidized ferredoxin + 2 Ammonia + Hydrogen (R05185, EC 1.18.6.1). Catalysed by nitrogenase molybdenum-iron protein alpha chain: nifD (pRL100161); nitrogenase iron protein NifH: nifH (pRL100162); nitrogenase molybdenum-iron protein beta chain: nifK (pRL100160).
* Ammonia => L-Glutamine. ATP + L-Glutamate + Ammonia <=> ADP + Orthophosphate + L-Glutamine (R00253, EC 6.3.1.2). Catalysed by glutamine synthetase: RL1466, glnA (RL2392), glnII (RL3549), RL3346, RL0755, glnT (pRL110554).
* L-Glutamate <=> Ammonia. L-Glutamate + NAD+ + H2O <=> 2-Oxoglutarate + Ammonia + NADH + H+ (R00243, EC 1.4.1.2, 1.4.1.3). Catalysed by glutamate dehydrogenase (NAD(P)+): pRL100054; glutamate dehydrogenase: gdhB (RL4720).
* L-Glutamate <=> Ammonia. L-Glutamate + NADP+ + H2O <=> 2-Oxoglutarate + Ammonia + NADPH + H+ (R00248, EC 1.4.1.13, 1.4.1.3). Catalysed by glutamate dehydrogenase (NAD(P)+): pRL100054; glutamate synthase (NADPH) large chain: gltB (RL4085); glutamate synthase (NADPH) small chain: gltD (RL4084).
* L-Glutamine => L-Glutamate. 2 L-Glutamate + NADP+ <=> L-Glutamine + 2-Oxoglutarate + NADPH + H+ (R00114, EC 1.4.1.13). Catalysed by glutamate synthase (NADPH) large chain: gltB; glutamate synthase (NADPH) small chain: gltD.
* CO2 => HCO3-. HCO3- + H+ <=> CO2 + H2O (R10092, EC 4.2.1.1). Catalysed by carbonic anhydrase: cynT (RL4718).
* 2-Nitropropane => Nitrite. Ethylnitronate + Oxygen + Reduced FMN <=> Acetaldehyde + Nitrite + FMN + H2O (R00025, EC 1.13.12.16). Catalysed by nitronate monooxygenase: RL0537, RL2298.
* Formamide => Ammonia + Formate. Formamide + H2O <=> Formate + Ammonia (R00524, EC 3.5.1.49). Catalysed by formamidase: amiF (pRL100351).
* Nitrile => Ammonia. Nitrile + 2 H2O <=> Carboxylate + Ammonia (R00540, EC 3.5.5.1). Catalysed by nitrilase: pRL80076, RL0660.

Other genes on the map
* narK (RL1992): putative nitrate transport protein [K02575]
* pRL100344: putative nitrate transport component protein [K15576]
* pRL100345: putative nitrate transporter permease component [K15577]
* pRL100346: putative nitrate transport component protein [K15578; EC 7.3.2.4]

This pathway is Nitrogen metabolism - Rhizobium johnstonii.
KEGG pathway rle00910
Class: Metabolism > Energy metabolism

Modules complete in this genome
* Assimilatory nitrate reduction, nitrate => ammonia (M00531)
* Nitrogen fixation, nitrogen => ammonia (M00175)
